Organism: Hermetia illucens. Proteins placed by automatic annotation (unreviewed entries).

Sub-pathway: FMN from riboflavin (ATP route)
Step 1 of 1: riboflavin kinase (EC 2.7.1.26). Genes: HERILL_LOCUS15706 (A0A7R8Z305)
  riboflavin + ATP = FMN + ADP + H(+) [RHEA:14357]

Pathway: FMN biosynthesis (cofactor biosynthesis) in Hermetia illucens.
